Flagellar assembly - Planctopirus limnophila
KEGG pathway plm02040
Organism: Planctopirus limnophila (Prokaryotes > Bacteria > Planctomycetota > Planctopirus)
Projected from a reference pathway through KEGG orthologs, so not all of it need apply to this organism.
Class: Cellular Processes > Cell motility

Genes
- Plim_3956: flagellar hook-basal body complex subunit FliE [K02408]
- Plim_3095: secretory protein YscJ/FliF family protein [K02409]
- Plim_3096: flagellar motor switch protein FliG [K02410]
- Plim_3097: flagellar assembly protein FliH [K02411]
- Plim_3098: ATPase, FliI/YscN family [K02412; EC 7.4.2.8]
- Plim_3099: hypothetical protein [K02413]
- Plim_2500: flagellar motor switch protein FliM [K02416]
- Plim_4041: surface presentation of antigens (SPOA) protein [K02417]
- Plim_4069: flagellar motor switch protein FliN [K02417]
- Plim_4068: flagellar biosynthesis protein FliO [K02418]
- Plim_4067: flagellar biosynthetic protein FliP [K02419]
- Plim_4066: export protein FliQ family 3 [K02420]
- Plim_4065: type III secretion system inner membrane R protein [K02421]
- Plim_1138: flagellar biosynthesis protein FlhA [K02400]
- Plim_1391: flagellar biosynthetic protein FlhB [K02401]
- Plim_2704: flagella basal body P-ring formation protein FlgA [K02386]
- Plim_3954: flagellar basal-body rod protein FlgB [K02387]
- Plim_3955: flagellar basal-body rod protein FlgC [K02388]
- Plim_3102: flagellar hook capping protein [K02389]
- Plim_3682: flagellar basal body FlaE domain protein [K02390]
- Plim_2702: protein of unknown function DUF1078 domain protein [K02391]
- Plim_2703: flagellar basal-body rod protein FlgG [K02392]
- Plim_2705: flagellar L-ring protein [K02393]
- Plim_2706: flagellar P-ring protein [K02394]
- Plim_2709: flagellar hook-associated protein FlgK [K02396]
- Plim_2711: flagellar hook-associated protein 3 [K02397]
- Plim_3359: flagellin domain protein [K02406]
- Plim_1693: flagellar hook-associated 2 domain protein [K02407]
- Plim_1692: hypothetical protein [K02422]
- Plim_2583: MotA/TolQ/ExbB proton channel [K02556]
- Plim_2582: OmpA/MotB domain protein [K02557]
- Plim_2146: Anti-sigma-28 factor FlgM family protein [K02398]
- Plim_0214: RNA polymerase sigma factor RpoD [K03086]
- Plim_0381: RNA polymerase sigma factor, sigma-70 family [K03086]
- Plim_0893: RNA polymerase sigma factor, sigma-70 family [K03086]
- Plim_1128: RNA polymerase sigma factor, sigma-70 family [K03086]
- Plim_1616: RNA polymerase sigma factor, sigma-70 family [K03086]
- Plim_0695: RNA polymerase sigma-54 factor, RpoN [K03092]
- Plim_1142: RNA polymerase sigma factor, FliA/WhiG family [K02405]
